LPS lipid A biosynthesis in Amycolatopsis antarctica

Class: Bacterial outer membrane biogenesis. Proteins placed by automatic annotation (unreviewed entries).

Member: glucosamine-1-phosphate N-acetyltransferase (EC 2.3.1.157); UDP-N-acetylglucosamine diphosphorylase (EC 2.7.7.23). Genes: glmU (CFN78_08295, A0A263D4W5)
  alpha-D-glucosamine 1-phosphate + acetyl-CoA = N-acetyl-alpha-D-glucosamine 1-phosphate + CoA + H(+) [RHEA:13725]
  N-acetyl-alpha-D-glucosamine 1-phosphate + UTP + H(+) = UDP-N-acetyl-alpha-D-glucosamine + diphosphate [RHEA:13509]
